L-proline degradation into L-glutamate in Bifiguratus adelaidae

Class: Amino-acid degradation. Proteins placed by automatic annotation (unreviewed entries).

Sub-pathway: L-glutamate from L-proline
Step 2 of 2: L-glutamate gamma-semialdehyde dehydrogenase (EC 1.2.1.88). Genes: BZG36_02230 (A0A261Y3M2)
  L-glutamate 5-semialdehyde + NAD(+) + H2O = L-glutamate + NADH + 2 H(+) [RHEA:30235]
